Nup107
Organism: Rattus norvegicus (translated from human by orthology)
Identifier: F1LSL2

Regulation collected from pathway and interaction resources:
1. A6J4J4 acts on Nup107 [SPIKE; PMID 17525332]
2. Atr acts on Nup107 [SPIKE; PMID 18077418]
3. Signalling regulators without a cited paper, each acts on Nup107: Cdk2 [HPRD, PhosphoSite, iPTMnet, phosphoELM]
4. Signalling regulators without a cited paper, each activates Nup107: Wee1 [Wang]
5. Foxp3 regulates transcription of Nup107 [HTRIdb; PMID 20554955]
6. Binding partners, no direction known: Ahctf1 [HINT, Lit-BM-17, SPIKE; PMID 17235358, 24315095, 35679397, 24927568]; Nup133 [BioGRID, HINT, HPRD, IntAct, Lit-BM-17, SPIKE; PMID 19674973, 11564755, 17363900, 18570875, 26416747, 26496610, 27194810, 30179222, 33961781, 34646014, 35271311, 35679397, 15146057, 17360435, 20676042, 24927568, 17145710]; Nup160 [HINT, SPIKE; PMID 11564755, 26496610, 35679397, 17145710]; Nup214 [BioGRID, HPRD; PMID 9166401]; Nup93 [HINT, SPIKE; PMID 17235358, 26496610]; Nup98 [HINT, SPIKE; PMID 11564755, 26416747, 34646014, 35271311, 35679397, 17145710]